Photosynthesis > CAM/C4 photosynthesis
Coffea canephora, MapMan bin assignment (PLAZA 5.0)

Identifier: 1.4
Parent bin: Photosynthesis
Child terms with annotated genes: Photosynthesis > CAM/C4 photosynthesis > phosphoenolpyruvate (PEP) carboxylase activity (6); Photosynthesis > CAM/C4 photosynthesis > NAD-dependent malate dehydrogenase (2)

Photosynthesis > CAM/C4 photosynthesis > phosphoenolpyruvate (PEP) carboxylase activity (6):
Cc02_g08980, Cc03_g05470, Cc05_g08360, Cc05_g11180, Cc10_g07990, Cc11_g10810

Photosynthesis > CAM/C4 photosynthesis > NAD-dependent malate dehydrogenase (2):
- Cc02_g24520
- Cc03_g05530
